A KEGG organism pathway
Organism: Bordetella genomosp. 8 (Prokaryotes > Bacteria > Betaproteobacteria > Bordetella)
Genes are placed on KEGG's reference pathway by orthology. The organism may not use every step.

## Reactions
  D-Glucose 1-phosphate => dTDP-glucose. dTTP + D-Glucose 1-phosphate <=> Diphosphate + dTDP-glucose (R02328, EC 2.7.7.24). Catalysed by glucose-1-phosphate thymidylyltransferase: CAL12_27000.
  dTDP-glucose => dTDP-4-oxo-6-deoxy-D-glucose. dTDP-glucose <=> dTDP-4-oxo-6-deoxy-D-glucose + H2O (R06513, EC 4.2.1.46). Catalysed by dTDP-glucose 4,6-dehydratase: CAL12_27010.

Name of this pathway: Acarbose and validamycin biosynthesis - Bordetella genomosp. 8
KEGG pathway bgv00525
Class: Metabolism > Biosynthesis of other secondary metabolites
